Organism: Sphingomicrobium lutaoense. Proteins placed by automatic annotation (unreviewed entries).

Sub-pathway: D-alanine from L-alanine
Step 1 of 1: alanine racemase (EC 5.1.1.1). Genes: FHS50_001060 (A0A839Z1W4)
  L-alanine = D-alanine [RHEA:20249]

Pathway: D-alanine biosynthesis (amino-acid biosynthesis) in Sphingomicrobium lutaoense.
